# Predicted complex GPR137B-SMC4
Organism: Homo sapiens
Complex Portal accession: CPX-18891

Components:
1. GPR137B (Integral membrane protein GPR137B, UniProt O60478)
2. SMC4 (Structural maintenance of chromosomes protein 4, UniProt Q9NTJ3)

hu.MAP: huMAP3_11452.1
Evidence: machine learning method evidence used in automatic assertion (ECO:0008004)